A KEGG organism pathway
Organism: Planctomyces sp. SH-PL62 (Prokaryotes > Bacteria > Planctomycetota > Planctomyces)
The steps and any description are KEGG's general ones. This genome's genes are matched to them by orthology.

Reaction sequence 1 (genes listed for only part of it):
1) Hydroxyproline <=> cis-4-Hydroxy-D-proline (R03296, EC 5.1.1.8). Catalysed by 4-hydroxyproline epimerase: VT85_05725.
2) cis-4-Hydroxy-D-proline => 1-Pyrroline-4-hydroxy-2-carboxylate. Reaction R11428. No gene is listed for this step.
3) 1-Pyrroline-4-hydroxy-2-carboxylate => 2,5-Dioxopentanoate. 1-Pyrroline-4-hydroxy-2-carboxylate + H2O <=> 2,5-Dioxopentanoate + Ammonia (R02280, EC 3.5.4.22). Catalysed by 1-pyrroline-4-hydroxy-2-carboxylate deaminase: dapA_1 (VT85_05720).
4) 2,5-Dioxopentanoate => 2-Oxoglutarate. Reaction R00264. No gene is listed for this step.

Further reactions:
  D-Ornithine <=> 5-Amino-2-oxopentanoic acid. D-Ornithine + 2-Oxo acid <=> 5-Amino-2-oxopentanoic acid + D-Amino acid (R02459, EC 2.6.1.21). Catalysed by D-alanine transaminase: dat (VT85_16795).
  D-Arginine <=> 5-Guanidino-2-oxopentanoate. D-Arginine + 2-Oxo acid <=> 5-Guanidino-2-oxopentanoate + D-Amino acid (R02924, EC 2.6.1.21). Catalysed by D-alanine transaminase: dat.
  D-Alanine <=> Pyruvate. D-Alanine + 2-Oxoglutarate <=> Pyruvate + D-Glutamate (R01148, EC 2.6.1.21). Catalysed by D-alanine transaminase: dat.
  D-Alanine <=> Pyruvate. D-Amino acid + Pyruvate <=> 2-Oxo acid + D-Alanine (R01344, EC 2.6.1.21). Catalysed by D-alanine transaminase: dat.
  D-Glutamine => D-Glutamate. D-Glutamine + H2O <=> D-Glutamate + Ammonia (R01579, EC 3.5.1.2). Catalysed by phosphoribosylformylglycinamidine synthase subunit PurQ / glutaminase: purQ (VT85_15650).
  N-Acetyl-D-glutamate <=> N-Acetyl-L-glutamate (R13097, EC 5.1.1.25). Catalysed by L-Ala-D/L-Glu epimerase / N-acetyl-D-glutamate racemase: VT85_18590.
  D-Phenylalanine => Phenylpyruvate. D-Phenylalanine + H2O + Quinone <=> Phenylpyruvate + Ammonia + Hydroquinone (R01374, EC 1.4.5.1). Catalysed by D-amino-acid dehydrogenase: dadA (VT85_05730).
  D-Phenylalanine <=> Phenylpyruvate. D-Phenylalanine + 2-Oxoglutarate <=> Phenylpyruvate + D-Glutamate (R01582, EC 2.6.1.21). Catalysed by D-alanine transaminase: dat.
  LL-2,6-Diaminoheptanedioate <=> meso-2,6-Diaminoheptanedioate (R02735, EC 5.1.1.7). Catalysed by diaminopimelate epimerase: dapF (VT85_06435).
  meso-2,6-Diaminoheptanedioate => L-Lysine. meso-2,6-Diaminoheptanedioate <=> L-Lysine + CO2 (R00451, EC 4.1.1.20). Catalysed by diaminopimelate decarboxylase: lysA (VT85_00400).
  D-Lysine => 6-Amino-2-oxohexanoate. D-Lysine + 2-Oxo acid <=> 6-Amino-2-oxohexanoate + D-Amino acid (R02851, EC 2.6.1.21). Catalysed by D-alanine transaminase: dat.

This pathway is D-Amino acid metabolism - Planctomyces sp. SH-PL62.
KEGG pathway plh00470
Class: Metabolism > Metabolism of other amino acids
